# RNA biosynthesis > RNA polymerase I-dependent transcription > basal transcription factor (TFIa/RRN3)

Organism: Zea mays
Source: MapMan bin assignment (MapMan store resource 537)

Genes assigned to this bin (1):
- LOC100272544 (RNA polymerase I specific transcription initiation factor RRN3 protein)

Identifier: 15.2.1
Parent bin: RNA biosynthesis > RNA polymerase I-dependent transcription
